Streptomycin biosynthesis in Bacteroides congonensis (metagenomic species pangenome msp_0061)
Subsystem of Gut microbiome atlas model msp_0061, a genome-scale metabolic model of Bacteroides congonensis (metagenomic species pangenome msp_0061). It holds 8 reactions.
The model file names no subsystems; reactions are grouped by the subsystem or pathway that their identifiers have in BiGG, VMH, KEGG or MetaCyc, so a group may be only a fragment of its pathway.

reaction | equation | compartment | EC | gene rule | PMID
rxn00216: ATP:D-glucose 6-phosphotransferase | ATP + D-Glucose → ADP + D-glucose-6-phosphate | cytosol | 2.7.1.1, 2.7.1.2 | - | -
rxn05072: 1D-myo-inositol-3-phosphate lyase (isomerizing) | D-glucose-6-phosphate ⇌ Inositol 3-phosphate | cytosol | 5.5.1.4 | - | -
rxn00883: 1D-myo-Inositol 3-phosphate phosphahydrolase | H2O + Inositol 3-phosphate → Phosphate + H+ + L-Inositol | cytosol | 3.1.3.25 | - | -
rxn00879: myo-Inositol:NAD+ 2-oxidoreductase | NADH + H+ + 2-Inosose → NAD + L-Inositol | cytosol | 1.1.1.18 | - | -
rxn01675: dTTP:alpha-D-glucose-1-phosphate thymidylyltransferase | Glucose-1-phosphate + TTP ⇌ PPi + dTDPglucose | cytosol | 2.7.7.24, 2.7.7.33 | - | -
rxn01997: dTDPglucose 4,6-hydro-lyase | dTDPglucose → H2O + dTDP-4-oxo-6-deoxy-D-glucose | cytosol | 4.2.1.46 | - | -
rxn02000: dTDP-4-dehydro-6-deoxy-D-glucose 3,5-epimerase | dTDP-4-oxo-6-deoxy-D-glucose ⇌ dTDP-4-oxo-L-rhamnose | cytosol | 5.1.3.13 | - | -
rxn02003: dTDP-6-deoxy-L-mannose:NADP+ 4-oxidoreductase | NADPH + H+ + dTDP-4-oxo-L-rhamnose → NADP + dTDP-rhamnose | cytosol | 1.1.1.133 | - | -